Organism: Flavobacterium chungangense. Proteins placed by automatic annotation (unreviewed entries).

Sub-pathway: dUMP from dCTP (dUTP route)
Step 2 of 2: dUTP diphosphatase (EC 3.6.1.23). Genes: dut (FLACHUCJ7_02895, A0A6V6Z6H0)
  dUTP + H2O = dUMP + diphosphate + H(+) [RHEA:10248]

Pathway: dUMP biosynthesis (pyrimidine metabolism) in Flavobacterium chungangense.
